# Protein biosynthesis > ribosome biogenesis > small ribosomal subunit (SSU) > SSU proteome > component RPS3a

Organism: Coffea canephora
Source: MapMan bin assignment (PLAZA 5.0)

Genes assigned to this bin (2):
- Cc04_g09370
- Cc03_g04150

Identifier: 17.1.3.1.4
Parent bin: Protein biosynthesis > ribosome biogenesis > small ribosomal subunit (SSU) > SSU proteome
